CTP biosynthesis via de novo pathway in Muricoccus pecuniae

Class: Pyrimidine metabolism. Proteins placed by automatic annotation (unreviewed entries).

Sub-pathway: UDP from UMP (UMPK route)
Step 1 of 1: UMP kinase (EC 2.7.4.22). Genes: pyrH (FHS87_001471, A0A840YG30)
  UMP + ATP = UDP + ADP [RHEA:24400]

Sub-pathway: CTP from UDP
Step 2 of 2: CTP synthase (glutamine hydrolyzing) (EC 6.3.4.2). Genes: pyrG (FHS87_001499, A0A840Y1J5)
  UTP + L-glutamine + ATP + H2O = CTP + L-glutamate + ADP + phosphate + 2 H(+) [RHEA:26426]
  UTP + NH4(+) + ATP = CTP + ADP + phosphate + 2 H(+) [RHEA:16597]
  L-glutamine + H2O = L-glutamate + NH4(+) [RHEA:15889]
